Organism: Rhizopogon vesiculosus. Proteins placed by automatic annotation (unreviewed entries).

Sub-pathway: chorismate from D-erythrose 4-phosphate and phosphoenolpyruvate
Step 1 of 7: 3-deoxy-7-phosphoheptulonate synthase (EC 2.5.1.54). Genes: AZE42_05523 (A0A1J8QJB7)
  D-erythrose 4-phosphate + phosphoenolpyruvate + H2O = 7-phospho-2-dehydro-3-deoxy-D-arabino-heptonate + phosphate [RHEA:14717]
Step 6 of 7: 3-phosphoshikimate 1-carboxyvinyltransferase (EC 2.5.1.19); 3-dehydroquinate synthase (EC 4.2.3.4); 3-dehydroquinate dehydratase (EC 4.2.1.10); shikimate dehydrogenase (NADP(+)) (EC 1.1.1.25); shikimate kinase (EC 2.7.1.71). Genes: AZE42_04798 (A0A1J8QCN4)
  3-phosphoshikimate + phosphoenolpyruvate = 5-O-(1-carboxyvinyl)-3-phosphoshikimate + phosphate [RHEA:21256]
  7-phospho-2-dehydro-3-deoxy-D-arabino-heptonate = 3-dehydroquinate + phosphate [RHEA:21968]
  3-dehydroquinate = 3-dehydroshikimate + H2O [RHEA:21096]
  shikimate + NADP(+) = 3-dehydroshikimate + NADPH + H(+) [RHEA:17737]
  shikimate + ATP = 3-phosphoshikimate + ADP + H(+) [RHEA:13121]
Step 7 of 7: chorismate synthase (EC 4.2.3.5). Genes: AZE42_05953 (A0A1J8Q092)
  5-O-(1-carboxyvinyl)-3-phosphoshikimate = chorismate + phosphate [RHEA:21020]

Pathway: chorismate biosynthesis (metabolic intermediate biosynthesis) in Rhizopogon vesiculosus.
